# Chromatin organisation > post-translational histone modification > histone lysine methylation > class-I histone methyltransferase activities > PRC2 histone methylation complex > VRN/FIS/EMF core subcomplexes > component MSI1

Organism: Aegilops tauschii
Source: MapMan bin assignment (PLAZA 5.0)

Genes assigned to this bin (1):
- AET5Gv20878800

Identifier: 12.3.3.2.1.1.1
Parent bin: Chromatin organisation > post-translational histone modification > histone lysine methylation > class-I histone methyltransferase activities > PRC2 histone methylation complex > VRN/FIS/EMF core subcomplexes
